Lipid A biosynthesis in Chelatococcus CO-6

Genome GCF_001271345.1 (Alphaproteobacteria); 9 of 9 orthologous groups present.

- LpxA, Acyl-[acyl carrier protein]--UDP-N-acetylglucosamine O-acyltransferase (COG1043; EC 2.3.1.129): AL346_RS17765 (WP_019403656.1, 266 aa)
- LpxC, UDP-3-O-acyl-N-acetylglucosamine deacetylase (COG0774; EC 3.5.1.108): AL346_RS01805 (WP_019401645.1, 315 aa)
- LpxD, UDP-3-O-[3-hydroxymyristoyl] glucosamine N-acyltransferase (COG1044; EC 2.3.1.191): AL346_RS17755 (WP_053193918.1, 353 aa)
- LpxB, Lipid A disaccharide synthetase (COG0763; EC 2.4.1.182): AL346_RS17775 (WP_019403654.1, 387 aa)
- LpxK, Tetraacyldisaccharide-1-P 4'-kinase (Lipid A 4'-kinase) (COG1663; EC 2.7.1.130): AL346_RS12845 (WP_053193737.1, 340 aa)
- KdsA, 3-deoxy-D-manno-octulosonic acid (KDO) 8-phosphate synthase (COG2877; EC 2.5.1.55): AL346_RS17855 (WP_019403638.1, 280 aa)
- KdsB, CMP-2-keto-3-deoxyoctulosonic acid synthetase (COG1212; EC 2.7.7.38): AL346_RS06030 (WP_019400818.1, 245 aa)
- KdtA, 3-deoxy-D-manno-octulosonic-acid transferase (COG1519; EC 2.4.99.12;EC 2.4.99.13): AL346_RS12850 (WP_053194059.1, 427 aa)
- LpxP, Palmitoleoyl-ACP: Kdo2-lipid-IV acyltransferase (COG1560; EC 2.3.1.242): AL346_RS09160 (WP_256374254.1, 308 aa)
